One subsystem of EMBL GEMs Aureimonas altamirensis DSM 21988, a genome-scale metabolic model of Aureimonas altamirensis DSM 21988: 30 reactions and 20 genes.
The model file names no subsystems; reactions are grouped by the subsystem or pathway that their identifiers have in BiGG, VMH, KEGG or MetaCyc, so a group may be only a fragment of its pathway.

reaction | equation | compartment | EC | gene rule | PMID
Murein D,D-endopeptidase (murein5px4p) (periplasm) | H2O + Two disacharide linked murein units, pentapeptide crosslinked tetrapeptide (A2pm->D-ala) (middle of chain) -> Two linked disacharide pentapeptide and tetrapeptide murein units (uncrosslinked, middle of chain) | periplasm | - | WP_060608668.1 | -
Murein D,D-endopeptidase (murein4px4px4p) (periplasm) | H2O + Three disacharide linked murein units (tetrapeptide crosslinked tetrapeptide (A2pm->D-ala) & tetrapeptide corsslinked tetrapeptide (A2pm->D-ala)) (middle of chain) -> Three disacharide linked murein units (tetrapeptide crosslinked tetrapeptide (A2pm->D-ala), one uncrosslinked tetrapaptide) (middle of chain) | periplasm | - | WP_060608668.1 | -
Murein lytic transglycosylase (murein4px4p4p) (periplasm) | Three disacharide linked murein units (tetrapeptide crosslinked tetrapeptide (A2pm->D-ala), one uncrosslinked tetrapaptide) (middle of chain) -> N-Acetyl-D-glucosamine(anhydrous)N-Acetylmuramyl-tetrapeptide + Two disacharide linked murein units, tetrapeptide corsslinked tetrapeptide (A2pm->D-ala) (middle of chain) | periplasm | - | WP_012092634.1 or WP_060600934.1 or WP_060606541.1 or WP_073469344.1 | -
N-Acetyl-D-glucosamine(anhydrous)N-Acetylmuramyl-tetrapeptide amidase (periplasm) | N-Acetyl-D-glucosamine(anhydrous)N-Acetylmuramyl-tetrapeptide + H2O -> L-alanine-D-glutamate-meso-2,6-diaminoheptanedioate-D-alanine + N-Acetyl-D-glucosamine(anhydrous)N-Acetylmuramic acid | periplasm | - | WP_073469010.1 | -
Tetrapeptide (LalaDgluMdapDala) transport via ABC system (periplasm) | ATP [cytosol] + H2O [cytosol] + L-alanine-D-glutamate-meso-2,6-diaminoheptanedioate-D-alanine [periplasm] -> L-alanine-D-glutamate-meso-2,6-diaminoheptanedioate-D-alanine [cytosol] + ADP [cytosol] + H+ [cytosol] + Phosphate [cytosol] | several | - | WP_060603792.1 and WP_060603795.1 and WP_060603799.1 and WP_060605866.1 and WP_060605869.1 | -
Tetrapeptide L,D-carboxypeptidase | L-alanine-D-glutamate-meso-2,6-diaminoheptanedioate-D-alanine + H2O -> L-alanine-D-glutamate-meso-2,6-diaminoheptanedioate + D-Alanine | cytosol | - | - | -
L-alanyl-gamma-D-glutamyl-meso-diaminopimelate hydrolase | L-alanine-D-glutamate-meso-2,6-diaminoheptanedioate + H2O -> Meso-2,6-Diaminoheptanedioate + L-alanine-D-glutamate | cytosol | - | - | -
L-alanyl-gamma-glutamate epimerase | L-alanine-D-glutamate <-> L-alanine-L-glutamate | cytosol | 5.1.1.20 | WP_060606816.1 | -
L-alanyl-gamma-L-glutamate peptidase | L-alanine-L-glutamate + H2O -> L-Alanine + L-Glutamate | cytosol | 3.4.13.18 | - | -
GlcNAc-anhMurNAc transport in via proton symport (periplasm) | N-Acetyl-D-glucosamine(anhydrous)N-Acetylmuramic acid [periplasm] + H+ [periplasm] -> N-Acetyl-D-glucosamine(anhydrous)N-Acetylmuramic acid [cytosol] + H+ [cytosol] | several | - | - | -
N-Acetyl-D-glucosamine(anhydrous)N-Acetylmuramyl beta -1,4-N-acetylglucosaminidase | N-Acetyl-D-glucosamine(anhydrous)N-Acetylmuramic acid + H2O -> N-Acetyl-D-glucosamine + 1,6-anhydrous-N-Acetylmuramate | cytosol | - | WP_060607150.1 | -
N-acetylglucosamine kinase | N-Acetyl-D-glucosamine + ATP -> N-Acetyl-D-glucosamine 6-phosphate + ADP + H+ | cytosol | 2.7.1.59 | - | -
1,6-anhydrous-N-Acetylmuramate kinase | 1,6-anhydrous-N-Acetylmuramate + ATP + H2O -> N-acetylmuramate 6-phosphate + ADP + H+ | cytosol | - | WP_060600376.1 | -
GlcNAc-anhMurNAc tetrapeptide transport in via proton symport (periplasm) | N-Acetyl-D-glucosamine(anhydrous)N-Acetylmuramyl-tetrapeptide [periplasm] + H+ [periplasm] -> N-Acetyl-D-glucosamine(anhydrous)N-Acetylmuramyl-tetrapeptide [cytosol] + H+ [cytosol] | several | - | - | -
N-Acetyl-D-glucosamine(anhydrous)N-Acetylmuramyl-tetrapeptide amidase | N-Acetyl-D-glucosamine(anhydrous)N-Acetylmuramyl-tetrapeptide + H2O -> L-alanine-D-glutamate-meso-2,6-diaminoheptanedioate-D-alanine + N-Acetyl-D-glucosamine(anhydrous)N-Acetylmuramic acid | cytosol | - | WP_082646924.1 | -
N-Acetyl-D-glucosamine(anhydrous)N-Acetylmuramyl-tetrapeptide L,D-carboxypeptidase | N-Acetyl-D-glucosamine(anhydrous)N-Acetylmuramyl-tetrapeptide + H2O -> D-Alanine + N-Acetyl-D-glucosamine(anhydrous)N-Acetylmuramyl-tripeptide | cytosol | - | - | -
N-Acetyl-D-glucosamine(anhydrous)N-Acetylmuramyl-tripeptide amidase | N-Acetyl-D-glucosamine(anhydrous)N-Acetylmuramyl-tripeptide + H2O -> L-alanine-D-glutamate-meso-2,6-diaminoheptanedioate + N-Acetyl-D-glucosamine(anhydrous)N-Acetylmuramic acid | cytosol | - | WP_082646924.1 | -
N-Acetyl-D-glucosamine(anhydrous)N-Acetylmuramyl-tripeptide beta -1,4-N-acetylglucosaminidase | N-Acetyl-D-glucosamine(anhydrous)N-Acetylmuramyl-tripeptide + H2O -> N-Acetyl-D-glucosamine + 1,6-anhydrous-N-Acetylmuramyl-tripeptide | cytosol | - | WP_060607150.1 | -
Anhydrous-N-Acetylmuramyl-tripeptide amidase | 1,6-anhydrous-N-Acetylmuramyl-tripeptide + H2O -> L-alanine-D-glutamate-meso-2,6-diaminoheptanedioate + 1,6-anhydrous-N-Acetylmuramate | cytosol | - | WP_082646924.1 | -
N-Acetyl-D-glucosamine(anhydrous)N-Acetylmuramyl-tetrapeptide beta -1,4-N-acetylglucosaminidase | N-Acetyl-D-glucosamine(anhydrous)N-Acetylmuramyl-tetrapeptide + H2O -> N-Acetyl-D-glucosamine + 1,6-anhydrous-N-Acetylmuramyl-tetrapeptide | cytosol | - | WP_060607150.1 | -
Anhydrous-N-Acetylmuramyl-tetrapeptide amidase | 1,6-anhydrous-N-Acetylmuramyl-tetrapeptide + H2O -> L-alanine-D-glutamate-meso-2,6-diaminoheptanedioate-D-alanine + 1,6-anhydrous-N-Acetylmuramate | cytosol | - | WP_082646924.1 | -
Murein D,D-endopeptidase (murein4px4p) (periplasm) | H2O + Two disacharide linked murein units, tetrapeptide corsslinked tetrapeptide (A2pm->D-ala) (middle of chain) -> Two linked disacharide tetrapeptide murein units (uncrosslinked, middle of chain) | periplasm | - | WP_060608668.1 | -
Murein lytic transglycosylase (murein4p4p) (periplasm) | Two linked disacharide tetrapeptide murein units (uncrosslinked, middle of chain) -> 2 N-Acetyl-D-glucosamine(anhydrous)N-Acetylmuramyl-tetrapeptide | periplasm | - | WP_012092634.1 or WP_060600934.1 or WP_060606541.1 or WP_073469344.1 | -
Murein L,D-endopeptidase (murein3px3p) (periplasm) | H2O + Two disacharide linked murein units, tripeptide crosslinked tripeptide (A2pm->A2pm) (middle of chain) -> Two linked disacharide tripeptide murein units (uncrosslinked, middle of chain) | periplasm | - | WP_060603837.1 or WP_060610702.1 or WP_082646832.1 or WP_082646891.1 or WP_082647043.1 | -
Murein lytic transglycosylase (murein3p3p) (periplasm) | Two linked disacharide tripeptide murein units (uncrosslinked, middle of chain) -> 2 N-Acetyl-D-glucosamine(anhydrous)N-Acetylmuramyl-tripeptide | periplasm | - | WP_012092634.1 or WP_060600934.1 or WP_060606541.1 or WP_073469344.1 | -
N-Acetyl-D-glucosamine(anhydrous)N-Acetylmuramyl-tripeptide amidase (periplasm) | N-Acetyl-D-glucosamine(anhydrous)N-Acetylmuramyl-tripeptide + H2O -> L-alanine-D-glutamate-meso-2,6-diaminoheptanedioate + N-Acetyl-D-glucosamine(anhydrous)N-Acetylmuramic acid | periplasm | - | WP_073469010.1 | -
Tripeptide (LalaDgluMdap) transport via ABC system (periplasm) | ATP [cytosol] + H2O [cytosol] + L-alanine-D-glutamate-meso-2,6-diaminoheptanedioate [periplasm] -> L-alanine-D-glutamate-meso-2,6-diaminoheptanedioate [cytosol] + ADP [cytosol] + H+ [cytosol] + Phosphate [cytosol] | several | - | WP_060603792.1 and WP_060603795.1 and WP_060603799.1 and WP_060605866.1 and WP_060605869.1 | -
GlcNAc-anhMurNAc tripeptide transport in via proton symport (periplasm) | N-Acetyl-D-glucosamine(anhydrous)N-Acetylmuramyl-tripeptide [periplasm] + H+ [periplasm] -> N-Acetyl-D-glucosamine(anhydrous)N-Acetylmuramyl-tripeptide [cytosol] + H+ [cytosol] | several | - | - | -
Murein L,D-endopeptidase (murein5px3p) (periplasm) | H2O + Two disacharide linked murein units, pentapeptide corsslinked tripeptide (A2pm->A2pm) (middle of chain) -> Two linked disacharide pentapeptide and tripeptide murein units (uncrosslinked, middle of chain) | periplasm | - | WP_060603837.1 or WP_060610702.1 or WP_082646832.1 or WP_082646891.1 or WP_082647043.1 | -
Murein lytic transglycosylase (murein4p3p) (periplasm) | Two linked disacharide tetrapeptide and tripeptide murein units (uncrosslinked, middle of chain) -> N-Acetyl-D-glucosamine(anhydrous)N-Acetylmuramyl-tripeptide + N-Acetyl-D-glucosamine(anhydrous)N-Acetylmuramyl-tetrapeptide | periplasm | - | WP_012092634.1 or WP_060600934.1 or WP_060606541.1 or WP_073469344.1 | -

Genes: WP_060603792.1, WP_060603795.1, WP_060603799.1, WP_060605866.1, WP_060605869.1, WP_082646924.1, WP_073469010.1, WP_060607150.1, WP_060606816.1, WP_060600376.1, WP_060608668.1, WP_060603837.1, WP_060610702.1, WP_082646832.1, WP_082646891.1, WP_082647043.1, WP_012092634.1, WP_060600934.1, WP_060606541.1, WP_073469344.1

Subsystem: Murein Recycling